L-phenylalanine degradation in Streptomyces paradoxus

Class: Amino-acid degradation. Proteins placed by automatic annotation (unreviewed entries).

Sub-pathway: acetoacetate and fumarate from L-phenylalanine
Step 4 of 6: homogentisate 1,2-dioxygenase (EC 1.13.11.5). Genes: hmgA (HNR57_004505, A0A7W9WIQ6)
  homogentisate + O2 = 4-maleylacetoacetate + H(+) [RHEA:15449]

Not placed at a step:
Other members. Genes: HNR57_002107 (A0A7W9TB07)
